# Vitamin B6 metabolism - Pollicipes pollicipes (gooseneck barnacle)
KEGG pathway ppoi00750
Organism: Pollicipes pollicipes (gooseneck barnacle) (Eukaryotes > Animals > other Arthropods > Crustaceans)
Genes are placed on KEGG's reference pathway by orthology. The organism may not use every step.
Class: Metabolism > Metabolism of cofactors and vitamins

Reactions:
2-Oxo-3-hydroxy-4-phosphobutanoate <=> O-Phospho-4-hydroxy-L-threonine. O-Phospho-4-hydroxy-L-threonine + 2-Oxoglutarate <=> 2-Oxo-3-hydroxy-4-phosphobutanoate + L-Glutamate (R05085, EC 2.6.1.52). Catalysed by phosphoserine aminotransferase: 119112258.
Pyridoxine phosphate => Pyridoxal phosphate. Pyridoxine phosphate + Oxygen <=> Hydrogen peroxide + Pyridoxal phosphate (R00278, EC 1.4.3.5). Catalysed by pyridoxamine 5'-phosphate oxidase: 119109436.
Pyridoxal => Pyridoxal phosphate. ATP + Pyridoxal <=> ADP + Pyridoxal phosphate (R00174, EC 2.7.1.35). Catalysed by pyridoxine kinase: 119101239.
Pyridoxal phosphate => Pyridoxal. Pyridoxal phosphate + H2O <=> Pyridoxal + Orthophosphate (R00173, EC 3.1.3.74). Catalysed by pyridoxal phosphate phosphatase PHOSPHO2: 119096226, 119096958.
Pyridoxine <=> Pyridoxal. Pyridoxine + Oxygen <=> Pyridoxal + Hydrogen peroxide (R01711, EC 1.4.3.5). Catalysed by pyridoxamine 5'-phosphate oxidase: 119109436.
Pyridoxine => Pyridoxine phosphate. ATP + Pyridoxine <=> ADP + Pyridoxine phosphate (R01909, EC 2.7.1.35). Catalysed by pyridoxine kinase: 119101239.
Pyridoxine phosphate => Pyridoxine. Pyridoxine + Orthophosphate <=> Pyridoxine phosphate + H2O (R01911, EC 3.1.3.74). Catalysed by pyridoxal phosphate phosphatase PHOSPHO2: 119096226, 119096958.
Pyridoxamine phosphate => Pyridoxal phosphate. Pyridoxamine phosphate + H2O + Oxygen <=> Pyridoxal phosphate + Ammonia + Hydrogen peroxide (R00277, EC 1.4.3.5). Catalysed by pyridoxamine 5'-phosphate oxidase: 119109436.
Pyridoxamine <=> Pyridoxal. Pyridoxamine + H2O + Oxygen <=> Pyridoxal + Ammonia + Hydrogen peroxide (R01710, EC 1.4.3.5). Catalysed by pyridoxamine 5'-phosphate oxidase: 119109436.
Pyridoxamine => Pyridoxamine phosphate. ATP + Pyridoxamine <=> ADP + Pyridoxamine phosphate (R02493, EC 2.7.1.35). Catalysed by pyridoxine kinase: 119101239.
Pyridoxamine phosphate => Pyridoxamine. Pyridoxamine + Orthophosphate <=> Pyridoxamine phosphate + H2O (R02494, EC 3.1.3.74). Catalysed by pyridoxal phosphate phosphatase PHOSPHO2: 119096226, 119096958.
